Phospholipid biosynthesis in Luteolibacter luteus G-1-1-1

Genome GCF_012913485.1 (Verrucomicrobiota); 5 of 8 orthologous groups present.

- PlsC, 1-acyl-sn-glycerol-3-phosphate acyltransferase (COG0204; EC 2.3.1.51): HHL09_RS01960 (WP_240963711.1, 203 aa), HHL09_RS06485 (WP_169453755.1, 279 aa), HHL09_RS16390 (WP_169455698.1, 819 aa), HHL09_RS20785 (WP_169456575.1, 398 aa)
- Cls, Phosphatidylserine/phosphatidylglycerophosphate/cardiolipin synthase (COG1502; EC 2.7.8.8): HHL09_RS07610 (WP_169453968.1, 503 aa), HHL09_RS08915 (WP_169454209.1, 176 aa), HHL09_RS11585 (WP_169454798.1, 485 aa), HHL09_RS12800 (WP_169455027.1, 502 aa), HHL09_RS17195 (WP_169455847.1, 477 aa)
- Psd, Phosphatidylserine decarboxylase (COG0688; EC 4.1.1.65): HHL09_RS04295 (WP_169453245.1, 293 aa)
- PgsA, Phosphatidylglycerophosphate synthase (COG0558; EC 2.7.8.5): HHL09_RS16265 (WP_205760860.1, 198 aa), HHL09_RS26640 (WP_277349154.1, 195 aa)
- PgpB, Membrane-associated phospholipid phosphatase (COG0671; EC 3.1.3.27): HHL09_RS18580 (WP_169456128.1, 227 aa)
Not found in this genome: PlsB (COG2937), CdsA (COG0575), PgpA (COG1267)
